RHO GTPases Activate Formins

Organism: Bos taurus
Source: Reactome R-BTA-5663220

Inferred computationally, by protein orthology, from the curated human pathway; names of forms and residue numbers follow that pathway's proteins.

Parent pathway: RHO GTPase Effectors

References, PMID: 21576392, 11779461, 10678165, 15006353, 12732141, 16472745, 20233848, 12577064, 12906795, 20101212, 15507212, 21397845, 16292343, 21868368, 24914801, 16943183, 17198702, 15085137, 15944396, 16439214, 9497258, 10958683

Steps, following the curated links (steps without a link are placed after those that make their inputs):

(1) MKL1 translocates from cytosol to the nucleus
Inputs: MRTFA [cytosol]
Outputs: MRTFA [nucleoplasm]
References, PMID: 12732141
Followed by: step 2

(2) MKL1 binds SRF
Inputs: MRTFA + SRF
Outputs: SRF:MKL1
Takes place in: nucleoplasm
Where:
  SRF:MKL1 = complex of MRTFA, SRF
References, PMID: 12732141
Followed by: step 3

(3) SCAI binds SRF:MKL1
Inputs: SRF:MKL1 + SCAI
Outputs: SRF:MKL1:SCAI
Takes place in: nucleoplasm
Where:
  SRF:MKL1:SCAI = complex of SRF:MKL1, SCAI
References, PMID: 19350017

(4) FMNL2 binds CDC42:GTP
Inputs: FMNL2 [cytosol] + CDC42:GTP [plasma membrane]
Outputs: CDC42:GTP:FMNL2 [plasma membrane]
Where:
  FMNL2 (as a complex) = complex of 2 FMNL2
  CDC42:GTP = complex of GTP, CDC42
  CDC42:GTP:FMNL2 = complex of FMNL2, CDC42:GTP
References, PMID: 15006353, 16292343, 24914801, 22608513, 15864301
Followed by: step 5

(5) CDC42:GTP:FMNL2 binds Profilin:G-actin
Inputs: CDC42:GTP:FMNL2 [plasma membrane] + 2 Profilin:G-actin [cytosol]
Outputs: CDC42:FMNL2:Profilin:G-actin [plasma membrane]
Where:
  Profilin:G-actin = complex of PFN, G-actin
  PFN = any of PFN1, PFN2
  G-actin = complex of actin, ATP
  actin = any of ACTG1, ACTB
  CDC42:FMNL2:Profilin:G-actin = complex of CDC42:GTP:FMNL2, 2 Profilin:G-actin
References, PMID: 15507212, 24914801, 22608513, 16439214

(6) FMNL3 binds RHOC:GTP
Inputs: RHOC:GTP [plasma membrane] + FMNL3 [cytosol]
Outputs: RHOC:GTP:FMNL3 [plasma membrane]
Where:
  RHOC:GTP = complex of GTP, RHOC
  FMNL3 (as a complex) = complex of 2 FMNL3
  RHOC:GTP:FMNL3 = complex of RHOC:GTP, FMNL3
References, PMID: 21576392, 15006353, 24914801, 22790947
Followed by: step 7

(7) Activated FMNL3 binds G-actin
Inputs: RHOC:GTP:FMNL3 [plasma membrane] + 2 Profilin:G-actin [cytosol]
Outputs: RHOC:GTP:FMNL3:G-actin [plasma membrane]
Where:
  RHOC:GTP:FMNL3:G-actin = complex of RHOC:GTP:FMNL3, 2 Profilin:G-actin
References, PMID: 21576392, 15507212, 24914801, 22094460, 16439214, 23222643, 22275430

(8) ppDVL binds DAAM1
Inputs: DAAM1 + pp-DVL
Outputs: ppDVL:DAAM1
Takes place in: cytosol
Where:
  pp-DVL = any of pp-DVL2, phospho-DVL1 {2 x phosphorylated residue}, phospho-DVL3
  pp-DVL2: with 2 x phosphorylated residue
  phospho-DVL3: with 2 x phosphorylated residue
  ppDVL:DAAM1 = complex of DAAM1, pp-DVL
References, PMID: 11779461, 19589360, 18162551
Followed by: step 9
Leads on, in another pathway, to: DAAM1 recruits PFN1 (in PCP/CE pathway)

(9) DAAM1 recruits GTP-bound RHOA
Inputs: ppDVL:DAAM1 + RHOA:GTP:Mg2+
Outputs: ppDVL:DAAM1:RHOA:GTP
Takes place in: cytosol
Where:
  RHOA:GTP:Mg2+ = complex of GTP, RHOA, Mg2+
  ppDVL:DAAM1:RHOA:GTP = complex of ppDVL:DAAM1, RHOA:GTP:Mg2+
References, PMID: 11779461, 18256687, 15501440, 18162551, 20803696, 12134165, 19365405

(10) CDC42:GTP recruits DIAPH2-2 to kinetochores
Inputs: CDC42:GTP + DIAPH2-2 + Kinetochore
Outputs: Kinetochore:CDC42:GTP:DIAPH2-2
Takes place in: cytosol
Where:
  DIAPH2-2 (as a complex) = complex of 2 DIAPH2-2
  Kinetochore = complex of CCAN network, PAFAH1B1, RANGAP1, KMN network, MAD1L1, CKAP5, CLASP2, PPP1CC, SPDL1, PLK1, CENPE, AHCTF1, B9D2, G5E613, ERCC6L, MAPRE1, Nup107-160 complex, TAOK1, NDE1, SGO1, PP2A, CLASP1, Mitotic checkpoint complex, NDEL1, Chromosome passenger complex, F1MUQ7, Ghost homologue of KIF2A, CDC20, CLIP1, BUB1, INCENP, RZZ complex, Ghost homologue of KIF2C, SKA1, RPS27, Ghost homologue of KIF18A, XPO1, RCC2, RANBP2, NUDC, KIF2B, SGO2, Dynein complex, CENPF
  CCAN network = complex of CENPL, LOC101906134, G3MXW4, CENPM, CENPC, CENP-(H,I, K) complex, CENPS, CENP-O complex
  CENP-(H,I, K) complex = complex of CENPI, CENPK, CENPH
  CENP-O complex = complex of CENPQ, F1MTW3, CENPP, CENPO, Homologues of ITGB3BP
  Homologues of ITGB3BP = any of A0A3Q1M6A8, A0A3Q1NKE0
  KMN network = complex of Mis12 complex, NDC80 complex, KNL1:ZWINT
  Mis12 complex = complex of DSN1, NSL1, PMF1, MIS12
  NDC80 complex = complex of SPC24, NUF2, SPC25, NDC80
  KNL1:ZWINT = complex of KNL1, F1N7G9
  Nup107-160 complex = complex of NUP43, NUP107, NUP98-5, SEC13, SEH1L-1, NUP85, NUP133, NUP160, NUP37
  PP2A = complex of PP2A regulatory subunit B56, PP2A-subunit A, PP2A-catalytic subunit C
  PP2A regulatory subunit B56 = any of PPP2R5A, PPP2R5B, PPP2R5D, PPP2R5C, PPP2R5E
  PP2A-subunit A = any of PPP2R1A, PPP2R1B
  PP2A-catalytic subunit C = any of PPP2CA, PPP2CB
  Mitotic checkpoint complex = complex of BUB1B, CDC20, BUB3, LOC780876
  Chromosome passenger complex = complex of CDCA8, BIRC5, AURKB, INCENP
  RZZ complex = complex of ZW10, ZWILCH, KNTC1
  Dynein complex = complex of 2 DLIs, 2 DLCs, 2 DYNC1I1, DHC dimer
  DLIs = any of DYNC1LI2, DYNC1LI1
  DLCs = any of DYNLL1, DYNLL2
  DHC dimer = complex of 2 DYNC1H1
  Kinetochore:CDC42:GTP:DIAPH2-2 = complex of CDC42:GTP, DIAPH2-2, Kinetochore
References, PMID: 15085137
Followed by: step 11

(11) AURKB phosphorylates DIAPH2-2 at kinetochores
Inputs: Kinetochore:CDC42:GTP:DIAPH2-2 + ATP
Outputs: ADP + Kinetochore:CDC42:GTP:p-S196-DIAPH2-2
Takes place in: cytosol
Catalyst: Kinetochore:CDC42:GTP:DIAPH2-2, protein serine/threonine kinase activity (active unit: AURKB) (EC 2.7.11.-)
Where:
  Kinetochore:CDC42:GTP:p-S196-DIAPH2-2 = complex of CDC42:GTP, p-S196-DIAPH2-2, Kinetochore
  p-S196-DIAPH2-2 = complex of 2 phospho-DIAPH2
  phospho-DIAPH2: with O-phospho-L-serine at 196
References, PMID: 21397845

(12) Association of profilin with monomeric actin
Inputs: PFN + G-actin
Outputs: Profilin:G-actin
Takes place in: cytosol
References, PMID: 1737036, 10600384, 9649308

(13) Profilin:G-actin binds MKL1
Inputs: MRTFA + Profilin:G-actin
Outputs: Profilin:G-actin:MKL1
Takes place in: cytosol
Where:
  Profilin:G-actin:MKL1 = complex of MRTFA, Profilin:G-actin
References, PMID: 12732141

(14) FMNL2 binds RHOC:GTP
Inputs: RHOC:GTP [plasma membrane] + FMNL2 [cytosol]
Outputs: RHOC:GTP:FMNL2 [plasma membrane]
Where:
  RHOC:GTP:FMNL2 = complex of RHOC:GTP, FMNL2
References, PMID: 20101212, 22790947

(15) DIAPH1 binds RHOA:GTP
Inputs: DIAPH1 [cytosol] + RHOA:GTP [plasma membrane]
Outputs: RHOA:GTP:DIAPH1 [plasma membrane]
Where:
  DIAPH1 (as a complex) = complex of 2 DIAPH1
  RHOA:GTP = complex of RHOA, GTP
  RHOA:GTP:DIAPH1 = complex of DIAPH1, RHOA:GTP
References, PMID: 20591975, 15866170, 20030946
Leads on, in another pathway, to: MEMO1 binds RHOA:GTP:DIAPH1 (in ERBB2 Regulates Cell Motility)

(16) SRGAP2 binds RAC1:GTP:FMNL1:profilin:G-actin
Inputs: RAC1:GTP:FMNL1:Profilin:G-actin [plasma membrane] + SRGAP2 [cytosol]
Outputs: SRGAP2:RAC1:GTP:FMNL1:Profilin:G-actin [plasma membrane]
Where:
  RAC1:GTP:FMNL1:Profilin:G-actin = complex of RAC1:GTP:FMNL1, 2 Profilin:G-actin
  RAC1:GTP:FMNL1 = complex of FMNL1, RAC1:GTP
  FMNL1 = complex of 2 A0A3Q1M6W5
  RAC1:GTP = complex of GTP, Ghost homologue of RAC1
  SRGAP2:RAC1:GTP:FMNL1:Profilin:G-actin = complex of RAC1:GTP:FMNL1:Profilin:G-actin, SRGAP2
References, PMID: 21148482

Genes (111): A0A3Q1LSX9, A0A3Q1M6A8, A0A3Q1M6W5, A0A3Q1NKE0, ACTB, ACTG1, AHCTF1, AURKB, B9D2, BIRC5, BUB1, BUB1B, BUB3, CDC20, CDC42, CDCA8, CENPC, CENPE, CENPF, CENPH, CENPI, CENPK, CENPL, CENPM, CENPO, CENPP, CENPQ, CENPS, CKAP5, CLASP1, CLASP2, CLIP1, DAAM1, DIAPH1, DIAPH2, DSN1, DVL1, DVL2, DVL3, DYNC1H1, DYNC1I1, DYNC1LI1, DYNC1LI2, DYNLL1, DYNLL2, ERCC6L, F1MTW3, F1MUQ7, F1N7G9, FMNL3, G3MXW4, G5E613, INCENP, KIF2B, KNL1, KNTC1, LOC101906134, LOC780876, MAD1L1, MAPRE1, MIS12, MRTFA, NDC80, NDE1, NDEL1, NSL1, NUDC, NUF2, NUP107, NUP133, NUP160, NUP37, NUP43, NUP85, NUP98, PAFAH1B1, PFN1, PFN2, PLK1, PMF1, PPP1CC, PPP2CA, PPP2CB, PPP2R1A, PPP2R1B, PPP2R5A, PPP2R5B, PPP2R5C, PPP2R5D, PPP2R5E, RANBP2, RANGAP1, RCC2, RHOA, RHOC, RPS27, SCAI, SEC13, SEH1L, SGO1, SGO2, SKA1, SPC24, SPC25, SPDL1, SRF, SRGAP2, TAOK1, XPO1, ZW10, ZWILCH